AGORA2 Ruminococcus faecis ERR1022432: Galactose metabolism
Organism: Ruminococcus faecis ERR1022432
7 reactions and 29 genes.

1. Galactitol-1-phosphate dehydrogenase (GLTPD), EC 1.1.1.251
   Galactitol 1-phosphate + NAD+ <=> H+ + NADH + D-Tagatose 6-phosphate  (cytosol)
   Genes: ERR1022432.contigs.RAST.CDS.4561 or ERR1022432.contigs.RAST.CDS.7024
   MetaNetX MNXR2713

2. b-galactosidase (LACZ), EC 3.2.1.23
   H2O + Lactose => D-Galactose + D-glucose  (cytosol)
   Genes: ERR1022432.contigs.RAST.CDS.4094 or (ERR1022432.contigs.RAST.CDS.652 or ERR1022432.contigs.RAST.CDS.5727 or ERR1022432.contigs.RAST.CDS.4297 or ERR1022432.contigs.RAST.CDS.6015 or ERR1022432.contigs.RAST.CDS.980 or ERR1022432.contigs.RAST.CDS.5367 or ERR1022432.contigs.RAST.CDS.745 or ERR1022432.contigs.RAST.CDS.6037 or ERR1022432.contigs.RAST.CDS.3545 or ERR1022432.contigs.RAST.CDS.5758 or ERR1022432.contigs.RAST.CDS.3416 or ERR1022432.contigs.RAST.CDS.1325 or ERR1022432.contigs.RAST.CDS.707 or ERR1022432.contigs.RAST.CDS.3547 or ERR1022432.contigs.RAST.CDS.4296 or ERR1022432.contigs.RAST.CDS.411)
   MetaNetX MNXR93705

3. Galactokinase (GALK), EC 2.7.1.6
   ATP + D-Galactose => ADP + D-galactopyranose 1-phosphate + H+  (cytosol)
   Genes: ERR1022432.contigs.RAST.CDS.4399 or ERR1022432.contigs.RAST.CDS.3510
   MetaNetX MNXR32659

4. Galactose-1-Phosphate Uridylyltransferase (GALT), EC 2.7.7.10, 2.7.7.64
   D-galactopyranose 1-phosphate + H+ + UTP <=> Diphosphate + UDP-D-galactose(2-)  (cytosol)
   Genes: ERR1022432.contigs.RAST.CDS.5748 or ERR1022432.contigs.RAST.CDS.3511 or ERR1022432.contigs.RAST.CDS.3869
   Rhea 14212; KEGG R00502; MetaNetX MNXR100014

5. UDPglucose 4-Epimerase (UDPG4E), EC 5.1.3.2
   UDPglucose <=> UDP-D-galactose(2-)  (cytosol)
   Genes: ERR1022432.contigs.RAST.CDS.2653 or ERR1022432.contigs.RAST.CDS.5812 or ERR1022432.contigs.RAST.CDS.336 or ERR1022432.contigs.RAST.CDS.5754
   KEGG R00291; MetaNetX MNXR105057

6. UDPglucose-Hexose-1-Phosphate Uridylyltransferase (UGLT), EC 2.7.7.12
   D-galactopyranose 1-phosphate + UDPglucose <=> D-Glucose 1-phosphate + UDP-D-galactose(2-)  (cytosol)
   KEGG R00955; MetaNetX MNXR105090

7. Tagatose-bisphosphate aldolase (TGBPA), EC 4.1.2.40
   D-Tagatose 1,6-biphosphate <=> Dihydroxyacetone phosphate + Glyceraldehyde 3-phosphate  (cytosol)
   Genes: ERR1022432.contigs.RAST.CDS.4558
   MetaNetX MNXR51075

Genes: ERR1022432.contigs.RAST.CDS.4399, ERR1022432.contigs.RAST.CDS.3510, ERR1022432.contigs.RAST.CDS.5748, ERR1022432.contigs.RAST.CDS.3511, ERR1022432.contigs.RAST.CDS.3869, ERR1022432.contigs.RAST.CDS.4561, ERR1022432.contigs.RAST.CDS.7024, ERR1022432.contigs.RAST.CDS.4094, ERR1022432.contigs.RAST.CDS.652, ERR1022432.contigs.RAST.CDS.5727, ERR1022432.contigs.RAST.CDS.4297, ERR1022432.contigs.RAST.CDS.6015, ERR1022432.contigs.RAST.CDS.980, ERR1022432.contigs.RAST.CDS.5367, ERR1022432.contigs.RAST.CDS.745, ERR1022432.contigs.RAST.CDS.6037, ERR1022432.contigs.RAST.CDS.3545, ERR1022432.contigs.RAST.CDS.5758, ERR1022432.contigs.RAST.CDS.3416, ERR1022432.contigs.RAST.CDS.1325, ERR1022432.contigs.RAST.CDS.707, ERR1022432.contigs.RAST.CDS.3547, ERR1022432.contigs.RAST.CDS.4296, ERR1022432.contigs.RAST.CDS.411, ERR1022432.contigs.RAST.CDS.4558, ERR1022432.contigs.RAST.CDS.2653, ERR1022432.contigs.RAST.CDS.5812, ERR1022432.contigs.RAST.CDS.336, ERR1022432.contigs.RAST.CDS.5754